terminal olefins biosynthesis II

Organism: Oropetium thomaeum
Source: OthomaeumCyc enzyme list, placed on PMN pathways by enzyme name (computationally predicted pathway/genome database)

Reaction steps:
1. a long-chain fatty acyl-[acyl-carrier protein] + malonyl-CoA + a reduced two electron carrier + H+ => a terminal olefin + 2 CO2 + a soluble [acyl-carrier protein] + coenzyme A + an oxidized electron carrier (EC 2.3.1; RXN-13260)
   enzyme: fatty-acyl-[acp] elongase/decarboxylase, encoded by Oropetium_20150105_22770

Genes (1): Oropetium_20150105_22770

Identifier: PWY-7029
Synonyms: 1-alkenes biosynthesis II
Pathway class: Alkene Biosynthesis
Evidence in the reference record: computational

Summary (from the reference record of this pathway):
General Background Organisms produce hydrocarbons of different types by different mechanisms. Several mechanisms have been described for the production of hydrocarbons from fatty acids or their intermediates, including synthesis of alkanes from fatty aldehydes by decarbonylation (see alkane biosynthesis I and alkane biosynthesis II), synthesis of long-chain olefins by head-to head condensation of fatty acids (see for example hentriaconta-3,6,9,12,15,19,22,25,28-nonaene biosynthesis), and production of alkenes from fatty acids by decarboxylation (see terminal olefins biosynthesis I and terminal olefins biosynthesis II). 1-Alkenes are acyclic hydrocarbons with a single carbon-carbon double bond at the very end of the molecule. Terminal olefins are similar, but may contain additional double bonds throughout the molecule. They are natural products that have important industrial applications as both fuels and chemicals. 1-Alkenes have been reported to occur in both prokaryotes eukaryotes, and are produced by several mechanisms. One such mechanism is the decarbonylation of unsaturated fatty aldehydes [PMID 17731762, 3343228]. However, in some cases the alkenes are synthesized by decarboxylation of free fatty acids. Examples are 1-pentadecene in beetles of the genus Tribolium, 1-heptadecene and related higher unsaturated polyenes in plants such as Carthamus tinctorius [PMID 2583180, 3816783], and C23-C33 dienes and trienes in the green microalga Botryococcus braunii BOT88-2. About This Pathway The locations of double bonds and the stereochemistry of the n-alkadienes produced by the green algae Botryococcus braunii BOT88-2 resemble that of oleate, suggesting that oleate is the direct precursor of the n-alkadienes. Oleate is first extended by successive addition of C2 units derived from malonyl Co-A. Once the appropriate chain length is attained, the compound is decarboxylated and released from the complex. This system that has been named the elongation-decarboxylation mechanism. An isomerization system in Botryococcus braunii converts oleate to elaidate, resulting in production of both cis and trans dienes [PMID 12405558]. The cyanobacterium Synechococcus sp. PCC 7002 produces several terminal olefins [PMID 17731762], the major ones being 1-nonadecene and 1,14-nonadecadiene, although 1-octadecene and an unspecified form of octadecadiene are also formed [PMID 21531827]. These terminal olefins are produced from fatty-acyl-[acp] molecules that are one carbon shorter than the olefins in the same elongation-decarboxylation process that has been described in Botryococcus braunii. In Synechococcus sp. PCC 7002 this transformation is catalyzed by a single large polyketide synthase (PKS) that is encoded by the ols gene [PMID 21531827]. The synthase, which includes eight domains, catalyzes the transfer of the activated fatty acyl from a free carrier protein to an internal acyl-carrier protein module. Once loaded, a central extension module adds two carbons from malonyl-coenzyme A to the acyl-substrate (the third carbon is released as a CO2 molecule) and reduces the β-keto group to a β-hydroxyl. The β-hydroxyl group is activated via sulfation, and subsequently dehydrated, decarboxylated, and finally cleaved off as a terminal olefin [PMID 21531827].
